Metabolic network rhea_METTH of Methanothermobacter thermautotrophicus (strain ATCC 29096 / DSM 1053 / JCM 10044 / NBRC 100330 / Delta H) (Methanobacterium thermoautotrophicum): one group of reactions.

- S-inosyl-L-homocysteine hydrolase: inosine + L-homocysteine <=> S-inosyl-L-homocysteine + H2O [generic compartment 1]. Genes: ahcY

Group: Hydrolases: acting on carbon-sulfur bonds (EC 3.13)
